Target: Fabp4
Organism: Rattus norvegicus (translated from human by orthology)
Identifier: F7FMV4

Regulation collected from pathway and interaction resources:
- Insr acts on Fabp4 [HPRD, HPRD-phos, PhosphoPoint, PhosphoSite, REACH, SIGNOR, Sparser, iPTMnet, phosphoELM; PMID 1648089, 8463311, 1956339]
- Acp1 acts on Fabp4 [DEPOD, HPRD; PMID 1304913]
- Ppara (Peroxisome proliferator-activated receptor alpha) activates Fabp4 [SPIKE; PMID 20813756]
- Signalling regulators without a cited paper, each activates Fabp4: A0A0G2QBZ5, Fos, Jun, Nek6, Rxra, Rxrg [Wang]
- Aebp1 (Adipocyte enhancer-binding protein 1) represses transcription of Fabp4 [ExTRI, GOA; PMID 15654748, 16538615]
- Ppara (Peroxisome proliferator-activated receptor alpha) induces transcription of Fabp4 [ExTRI, NTNU.Curated, TRRUST, DoRothEA confidence D; PMID 17541509, 19717768]
- Aebp2 represses transcription of Fabp4 [GOA; PMID 10329662]
- Asxl1 induces transcription of Fabp4 [TRRUST; PMID 21047783]
- E2f4 regulates transcription of Fabp4 [HTRIdb; PMID 17531812]
- Foxo1 (Forkhead box protein O1) induces transcription of Fabp4 [ExTRI, GEREDB, NTNU.Curated, TRRUST, DoRothEA confidence D; PMID 20102700]
- Binding partners, no direction known: A6J957 [BioGRID, HINT, HPRD, Lit-BM-17; PMID 15456755, 17785468, 10318917]; Vim [HPRD, Lit-BM-17, SPIKE; PMID 16169070, 21900206]